Organism: Vagococcus penaei. Proteins placed by automatic annotation (unreviewed entries).

Sub-pathway: allantoate from (S)-allantoin
Step 1 of 1: allantoinase (EC 3.5.2.5). Genes: allB (BW732_07860, A0A1Q2D753)
  (S)-allantoin + H2O = allantoate + H(+) [RHEA:17029]

Pathway: (S)-allantoin degradation (nitrogen metabolism) in Vagococcus penaei.
